PpGpp biosynthesis in Streptosporangium saharense

Class: Purine metabolism. Proteins placed by automatic annotation (unreviewed entries).

Sub-pathway: ppGpp from GTP
Step 1 of 2: GTP diphosphokinase (EC 2.7.6.5). Genes: FHS44_003927 (A0A7W7QNH0)
  GTP + ATP = guanosine 3'-diphosphate 5'-triphosphate + AMP [RHEA:22088]
